# Butanoate metabolism - Thermoleptolyngbya oregonensis
KEGG pathway tog00650
Organism: Thermoleptolyngbya oregonensis (Prokaryotes > Bacteria > Cyanobacteriota > Thermoleptolyngbya)
Genes are placed on KEGG's reference pathway by orthology. The organism may not use every step.
Class: Metabolism > Carbohydrate metabolism

Reactions
* Succinate semialdehyde => Succinate. Succinate semialdehyde + NAD+ + H2O <=> Succinate + NADH + H+ (R00713, EC 1.2.1.16). Catalysed by succinate-semialdehyde dehydrogenase / glutarate-semialdehyde dehydrogenase: HNI00_07840.
* Succinate semialdehyde => Succinate. Succinate semialdehyde + NADP+ + H2O <=> Succinate + NADPH + H+ (R00714, EC 1.2.1.16, 1.2.1.79). Catalysed by succinate-semialdehyde dehydrogenase / glutarate-semialdehyde dehydrogenase: HNI00_07840.
* Succinate <=> Fumarate. Quinone + Succinate <=> Hydroquinone + Fumarate (R02164, EC 1.3.5.1). Catalysed by succinate dehydrogenase flavoprotein subunit: HNI00_20335; succinate dehydrogenase iron-sulfur subunit: HNI00_02205; succinate dehydrogenase cytochrome b subunit: HNI00_05090.
* Pyruvate => Acetyl-CoA. Acetyl-CoA + Formate <=> CoA + Pyruvate (R00212, EC 2.3.1.54). Catalysed by formate C-acetyltransferase: pflB (HNI00_16890).
* Pyruvate => (S)-2-Acetolactate. (S)-2-Acetolactate + CO2 <=> 2 Pyruvate (R00226, EC 2.2.1.6). Catalysed by acetolactate synthase I/II/III large subunit: HNI00_07835, ilvB (HNI00_18895); acetolactate synthase I/III small subunit: ilvN (HNI00_03245).
* Butanal => Butanoyl-CoA. Butanal + CoA + NAD+ <=> Butanoyl-CoA + NADH + H+ (R01172, EC 1.2.1.10). Catalysed by acetaldehyde dehydrogenase / alcohol dehydrogenase: adhE (HNI00_16895).
